Organism: Suipraeoptans intestinalis. Proteins placed by automatic annotation (unreviewed entries).

Sub-pathway: isopentenyl diphosphate from 1-deoxy-D-xylulose 5-phosphate
Step 1 of 6: 1-deoxy-D-xylulose-5-phosphate reductoisomerase (EC 1.1.1.267). Genes: dxr (FYJ34_02385, A0A6N7URR2)
  2-C-methyl-D-erythritol 4-phosphate + NADP(+) = 1-deoxy-D-xylulose 5-phosphate + NADPH + H(+) [RHEA:13717]
Step 2 of 6: 2-C-methyl-D-erythritol 4-phosphate cytidylyltransferase (EC 2.7.7.60). Genes: ispD (FYJ34_09020, A0A6N7UT23)
  2-C-methyl-D-erythritol 4-phosphate + CTP + H(+) = 4-CDP-2-C-methyl-D-erythritol + diphosphate [RHEA:13429]
Step 3 of 6: 4-(cytidine 5'-diphospho)-2-C-methyl-D-erythritol kinase (EC 2.7.1.148). Genes: ispE (FYJ34_07885, A0A6N7V0S2)
  4-CDP-2-C-methyl-D-erythritol + ATP = 4-CDP-2-C-methyl-D-erythritol 2-phosphate + ADP + H(+) [RHEA:18437]
Step 4 of 6: 2-C-methyl-D-erythritol 2,4-cyclodiphosphate synthase (EC 4.6.1.12). Genes: ispF (FYJ34_02445, A0A6N7UZ94)
  4-CDP-2-C-methyl-D-erythritol 2-phosphate = 2-C-methyl-D-erythritol 2,4-cyclic diphosphate + CMP [RHEA:23864]
Step 6 of 6: 4-hydroxy-3-methylbut-2-enyl diphosphate reductase (EC 1.17.7.4). Genes: ispH (FYJ34_01690, A0A6N7UQZ0)
  dimethylallyl diphosphate + 2 oxidized [2Fe-2S]-[ferredoxin] + H2O = (2E)-4-hydroxy-3-methylbut-2-enyl diphosphate + 2 reduced [2Fe-2S]-[ferredoxin] + 2 H(+) [RHEA:24825]
  isopentenyl diphosphate + 2 oxidized [2Fe-2S]-[ferredoxin] + H2O = (2E)-4-hydroxy-3-methylbut-2-enyl diphosphate + 2 reduced [2Fe-2S]-[ferredoxin] + 2 H(+) [RHEA:24488]

Pathway: isopentenyl diphosphate biosynthesis via DXP pathway (isoprenoid biosynthesis) in Suipraeoptans intestinalis.
